Pathway: Protein export - Thioploca ingrica
KEGG pathway tig03060
Organism: Thioploca ingrica (Prokaryotes > Bacteria > other Gammaproteobacteria > Thioploca)
Projected from a reference pathway through KEGG orthologs, so not all of it need apply to this organism.
Class: Genetic Information Processing > Folding, sorting and degradation

The protein export is the active transport of proteins from the cytoplasm to the exterior of the cell, or to the periplasmic compartment in Gram-negative bacteria. The sec dependent pathway is the general protein export system that transports newly synthesized proteins into or across the cell membrane. The translocation channel is formed from a conserved trimeric membrane protein complex, called the Sec61/SecY complex. The twin-arginine translocation (Tat) pathway is another protein transport system that transports folded proteins in bacteria, archaea, and chloroplasts. Many Tat systems comprise three functionally different membrane proteins, TatA, TatB, and TatC, but TatA and TatE seem to have overlapping functions, with TatA having by far the more important role.

Genes:
  THII_0292: preprotein translocase subunit SecY [K03076]
  THII_2725: preprotein translocase subunit SecE [K03073]
  THII_3401: preprotein translocase subunit SecG [K03075]
  THII_1209: preprotein translocase subunit SecD [K03072]
  THII_1208: protein-export membrane protein SecF [K03074]
  THII_1210: preprotein translocase [K03210]
  THII_0727: 60Kd inner membrane protein [K03217]
  THII_1380: preprotein translocase subunit SecA [K03070; EC 7.4.2.8]
  THII_2597: protein export chaperone SecB [K03071]
  THII_3074: signal recognition particle protein Srp54 [K03106; EC 3.6.5.4]
  THII_0780: signal recognition particle-docking protein FtsY [K03110]
  THII_1339: twin arginine translocase protein TatA [K03116]
  THII_1340: twin arginine translocase protein TatB [K03117]
  THII_1341: twin arginine targeting protein translocase subunit TatC [K03118]
  THII_2494: signal peptidase I [K03100; EC 3.4.21.89]
  THII_1378: lipoprotein signal peptidase [K03101; EC 3.4.23.36]
